Hexose metabolism in Chelonoidis abingdonii

Class: Carbohydrate metabolism. Proteins placed by automatic annotation (unreviewed entries).

Member: aldose 1-epimerase (EC 5.1.3.3). Genes: GALM (A0A8C0G9X8)
  alpha-D-glucose = beta-D-glucose [RHEA:10264]
  alpha-D-galactose = beta-D-galactose [RHEA:28675]
Member: hexokinase (EC 2.7.1.1); glucokinase (EC 2.7.1.2). Genes: HK1 (A0A8C0JE71), HKDC1 (A0A8C0QSI6)
  D-glucose + ATP = D-glucose 6-phosphate + ADP + H(+) [RHEA:17825]
  a D-hexose + ATP = a D-hexose 6-phosphate + ADP + H(+) [RHEA:22740]
Member: hexokinase (EC 2.7.1.1); glucokinase (EC 2.7.1.2). Genes: HK3 (A0A8C0H087), HK2 (A0A8C0IQE2), HKDC1 (A0A8C0JF18), HK1 (A0A8C0JHF8)
  D-glucose + ATP = D-glucose 6-phosphate + ADP + H(+) [RHEA:17825]
  a D-hexose + ATP = a D-hexose 6-phosphate + ADP + H(+) [RHEA:22740]
  D-fructose + ATP = D-fructose 6-phosphate + ADP + H(+) [RHEA:16125]
Member: hexokinase (EC 2.7.1.1); glucokinase (EC 2.7.1.2). Genes: GCK (A0A8C0J748)
  D-glucose + ATP = D-glucose 6-phosphate + ADP + H(+) [RHEA:17825]
  a D-hexose + ATP = a D-hexose 6-phosphate + ADP + H(+) [RHEA:22740]
  D-fructose + ATP = D-fructose 6-phosphate + ADP + H(+) [RHEA:16125]
  D-mannose + ATP = D-mannose 6-phosphate + ADP + H(+) [RHEA:11028]
